Activation of STAT3 by cadherin engagement

Organism: Bos taurus
Source: Reactome R-BTA-9958825

Inferred computationally, by protein orthology, from the curated human pathway; names of forms and residue numbers follow that pathway's proteins.

References, PMID: 19851315, 19935869, 23541910, 21619876, 16107692, 10458605, 32198236, 24470979, 19671682, 15007380, 19852956, 23244248

Part of: Adherens junctions interactions
Child pathways:
- SRC activates STAT3 in a quantitative manner, through Cadherin-11 (CDH11), RAC1 and gp130 (IL6ST)

Steps, following the curated links (steps without a link are placed after those that make their inputs):

1. IL6 binds IL6R-2
IL6 + IL6R-2 → IL6:IL6R-2
Compartment: extracellular region
Where:
  IL6:IL6R-2 = complex of IL6, IL6R-2
References, PMID: 16707558, 2788034
Followed by: step 2
Leads on, in another pathway, to: IL6:sIL6R binds sgp130 (in Interleukin-6 signaling)

2. IL6:sIL6R binds to JAKs:IL6RB (gp130)
IL6:IL6R-2 [extracellular region] + IL6ST:JAK1, JAK2, (TYK2) [plasma membrane] → IL6:sIL6R:IL6RB:JAKs [plasma membrane]
Inhibited by: IL6:IL6R-2:IL6ST-2 [extracellular region]
Where:
  IL6ST:JAK1, JAK2, (TYK2) = complex of JAK1, JAK2, (TYK2), IL6ST
  JAK1, JAK2, (TYK2) = any of JAK1, JAK2, TYK2
  IL6:sIL6R:IL6RB:JAKs = complex of IL6:IL6R-2, IL6ST:JAK1, JAK2, (TYK2)
  IL6:IL6R-2:IL6ST-2 = complex of IL6ST-2, IL6:IL6R-2
References, PMID: 16707558, 2261637, 2788034
Followed by: step 5

3. IL6 binds IL6R
IL6 [extracellular region] + IL6R [plasma membrane] → IL6:IL6R [plasma membrane]
Inhibited by: IL6R:IL6R inhibitors [plasma membrane]
Where:
  IL6:IL6R = complex of IL6, IL6R
  IL6R:IL6R inhibitors = complex of IL6R inhibitors, IL6R
  IL6R inhibitors = any of sarilumab (7999), satralizumab (9093), tocilizumab (6881)
References, PMID: 2788034
Followed by: step 4

4. IL6:IL6R binds IL6ST:JAKs
IL6ST:JAK1, JAK2, (TYK2) + IL6:IL6R → IL6:IL6RA:IL6RB:JAKs
Compartment: plasma membrane
Where:
  IL6:IL6RA:IL6RB:JAKs = complex of IL6ST:JAK1, JAK2, (TYK2), IL6:IL6R
References, PMID: 2788034
Followed by: step 5

5. Assembly of hexameric IL-6 receptor
2 IL6 receptor trimer:JAKs → IL6 receptor hexamer:JAKs
Compartment: plasma membrane
Where:
  IL6 receptor trimer:JAKs = any of IL6:IL6RA:IL6RB:JAKs, IL6:sIL6R:IL6RB:JAKs
  IL6 receptor hexamer:JAKs = complex of 2 IL6 receptor trimer:JAKs
References, PMID: 20554759, 12829785, 10494829, 16741736, 15895091
Followed by: step 6

6. JAK activation
IL6 receptor hexamer:JAKs [plasma membrane] + 12 ATP [cytosol] → 12 ADP [cytosol] + IL6 receptor hexamer:Activated JAKs [plasma membrane]
Where:
  IL6 receptor hexamer:Activated JAKs = complex of 2 IL6 receptor trimer:Activated JAKs
  IL6 receptor trimer:Activated JAKs = any of IL6:IL6RA:IL6RB:Activated JAKs, IL6:sIL6R:IL6RB:Activated JAKs
  IL6:IL6RA:IL6RB:Activated JAKs = complex of IL6RB:Activated JAKs, IL6:IL6R
  IL6RB:Activated JAKs = complex of Activated JAK1, JAK2, TYK2, IL6ST
  Activated JAK1, JAK2, TYK2 = any of p-Y1034-JAK1, p-Y1007-JAK2, p-Y1054-TYK2
  p-Y1034-JAK1: with O4'-phospho-L-tyrosine at 1034
  p-Y1007-JAK2: with O4'-phospho-L-tyrosine at 1007
  p-Y1054-TYK2: with O4'-phospho-L-tyrosine at 1054
  IL6:sIL6R:IL6RB:Activated JAKs = complex of IL6:IL6R-2, IL6RB:Activated JAKs
References, PMID: 7531704, 8134389, 18178840, 11742534, 8986719, 11287676, 8272873, 9382798
Followed by: step 7
Leads on, in another pathway, to: IL6-activated JAK1 phosphorylates CD274 (in PD-L1(CD274) glycosylation and translocation to plasma membrane); CD274 N-linked glycosylation in ER (in PD-L1(CD274) glycosylation and translocation to plasma membrane)

7. Phosphorylation of gp130
20 ATP [cytosol] + IL6 receptor hexamer:Activated JAKs [plasma membrane] → Tyrosine phosphorylated IL6 receptor hexamer:Activated JAKs [plasma membrane] + 20 ADP [cytosol]
Where:
  Tyrosine phosphorylated IL6 receptor hexamer:Activated JAKs = complex of 2 IL6:IL6RA:Tyrosine phosphorylated IL6RB:Activated JAKs
  IL6:IL6RA:Tyrosine phosphorylated IL6RB:Activated JAKs = any of IL6:IL6RA:Tyrosine phosphorylated IL6RB:Activated JAKs, IL6:sIL6R:Tyrosine phosphorylated IL6ST:Activated JAKs
  IL6:sIL6R:Tyrosine phosphorylated IL6ST:Activated JAKs = complex of IL6:IL6R-2, Tyrosine phosphorylated IL6ST:Activated JAKs
  Tyrosine phosphorylated IL6ST:Activated JAKs = complex of Activated JAK1, JAK2, TYK2, phospho-IL6ST {O4'-phospho-L-tyrosine at 767, O4'-phospho-L-tyrosine at 814, O4'-phospho-L-tyrosine at 905, O4'-phospho-L-tyrosine at 915, O4'-phospho-L-tyrosine at 759}
References, PMID: 7871433, 7812050, 8662591, 16868551
Followed by: step 8
Leads on, in another pathway, to: SOCS3 binds IL6ST (in Interleukin-6 signaling); PTPN11 binds p-Y759-IL6ST (in Interleukin-6 signaling); STATs bind gp130 phosphotyrosines (in Interleukin-6 signaling)

8. Tyrosine phosphorylated IL6ST binds STAT3
Tyrosine phosphorylated IL6 receptor hexamer:Activated JAKs [plasma membrane] + STAT3 [cytosol] → Tyrosine phosphorylated IL6 receptor hexamer:Activated JAKs:STAT3 [plasma membrane]
Where:
  Tyrosine phosphorylated IL6 receptor hexamer:Activated JAKs:STAT3 = complex of Tyrosine phosphorylated IL6 receptor hexamer:Activated JAKs, STAT3
References, PMID: 8662795, 8662591
Followed by: step 9

9. Tyrosine phosphorylation of STAT3 by IL6 receptor
Tyrosine phosphorylated IL6 receptor hexamer:Activated JAKs:STAT3 [plasma membrane] + ATP [cytosol] → ADP [cytosol] + Tyrosine phosphorylated IL6 receptor hexamer:Activated JAKs:p-Y705-STAT3 [plasma membrane]
Enzyme or catalyst: Tyrosine phosphorylated IL6 receptor hexamer:Activated JAKs:STAT3 [plasma membrane], protein tyrosine kinase activity (active unit: Activated JAK1, JAK2, TYK2) (EC 2.7.10.2)
Where:
  Tyrosine phosphorylated IL6 receptor hexamer:Activated JAKs:p-Y705-STAT3 = complex of Tyrosine phosphorylated IL6 receptor hexamer:Activated JAKs, phospho-STAT3(1-770) {O4'-phospho-L-tyrosine at 705}
References, PMID: 8140422, 8626374, 7512451, 7510216
Followed by: step 10

10. p-Y705-STAT3 dissociates from IL6 receptor
Tyrosine phosphorylated IL6 receptor hexamer:Activated JAKs:p-Y705-STAT3 [plasma membrane] → Tyrosine phosphorylated IL6 receptor hexamer:Activated JAKs [plasma membrane] + phospho-STAT3(1-770) {O4'-phospho-L-tyrosine at 705} [cytosol]
References, PMID: 8140422
Leads on, in another pathway, to: p-Y705-STAT3 dimerizes (in Interleukin-10 signaling)

11. CDH1 forms cis-clusters
5 Man,Man9GlucNAc2,p-3S-CDH1:CTNNB1,JUP:CTNNA1:CTNND1 → Homotypic CDH1 cis-cluster
Compartment: plasma membrane
Where:
  Man,Man9GlucNAc2,p-3S-CDH1:CTNNB1,JUP:CTNNA1:CTNND1 = any of Man,Man9GlucNAc2,p-3S-CDH1:JUP:CTNNA1:CTNND1, Man,Man9GlucNAc2,p-3S-CDH1:CTNNB1:CTNNA1:CTNND1
  Man,Man9GlucNAc2,p-3S-CDH1:JUP:CTNNA1:CTNND1 = complex of CTNND1, Man,Man9GlucNAc2,p-3S-CDH1:JUP:CTNNA1
  Man,Man9GlucNAc2,p-3S-CDH1:JUP:CTNNA1 = complex of CTNNA1, Man,Man9GlucNAc2,p-3S-CDH1:JUP
  Man,Man9GlucNAc2,p-3S-CDH1:JUP = complex of JUP, phospho-CDH1(155-882) {N4-(N-acetylamino)glucosyl-L-asparagine at 558, N4-(N-acetylamino)glucosyl-L-asparagine at 570, N4-(N-acetylamino)glucosyl-L-asparagine at 622, N4-(N-acetylamino)glucosyl-L-asparagine at 637, O-mannosyl-L-serine at 280, O-mannosyl-L-threonine at 285, O-mannosyl-L-threonine at 358, O-mannosyl-L-threonine at 470, O-mannosyl-L-threonine at 472, O-mannosyl-L-threonine at 509, O-mannosyl-L-threonine at 576, O-mannosyl-L-threonine at 578, O-mannosyl-L-threonine at 580, O-phospho-L-serine at 838, O-phospho-L-serine at 851, O-phospho-L-serine at 853}
  Man,Man9GlucNAc2,p-3S-CDH1:CTNNB1:CTNNA1:CTNND1 = complex of Man,Man9GlucNAc2,p-3S-CDH1:CTNNB1:CTNNA1, CTNND1
  Man,Man9GlucNAc2,p-3S-CDH1:CTNNB1:CTNNA1 = complex of CTNNA1, Man,Man9GlucNAc2,p-3S-CDH1:CTNNB1
  Man,Man9GlucNAc2,p-3S-CDH1:CTNNB1 = complex of CTNNB1, phospho-CDH1(155-882) {N4-(N-acetylamino)glucosyl-L-asparagine at 558, N4-(N-acetylamino)glucosyl-L-asparagine at 570, N4-(N-acetylamino)glucosyl-L-asparagine at 622, N4-(N-acetylamino)glucosyl-L-asparagine at 637, O-mannosyl-L-serine at 280, O-mannosyl-L-threonine at 285, O-mannosyl-L-threonine at 358, O-mannosyl-L-threonine at 470, O-mannosyl-L-threonine at 472, O-mannosyl-L-threonine at 509, O-mannosyl-L-threonine at 576, O-mannosyl-L-threonine at 578, O-mannosyl-L-threonine at 580, O-phospho-L-serine at 838, O-phospho-L-serine at 851, O-phospho-L-serine at 853}
  Homotypic CDH1 cis-cluster = complex of 5 Man,Man9GlucNAc2,p-3S-CDH1:CTNNB1,JUP:CTNNA1:CTNND1
References, PMID: 9700170, 25600236, 38045551
Follows, from another pathway: CDH1 associates with CTNND1 (in Regulation of CDH1 Function)
Followed by: step 12

12. CDH1-associated CTNNA1 binds F-actin
5 F-actin (all) [cytosol] + Homotypic CDH1 cis-cluster [plasma membrane] → Homotypic CDH1 cis-cluster:F-actin [plasma membrane]
Where:
  Homotypic CDH1 cis-cluster:F-actin = complex of 5 F-actin (all), Homotypic CDH1 cis-cluster
References, PMID: 9700171, 38969637, 25600236, 38045551
Followed by: step 14, step 13

13. CDH1-associated CTNNA1 binds VCL
Homotypic CDH1 cis-cluster:F-actin [plasma membrane] + 5 A0A3Q1MN97(1-1134) [cytosol] → Homotypic CDH1 cis-cluster:F-actin:VCL [plasma membrane]
Where:
  Homotypic CDH1 cis-cluster:F-actin:VCL = complex of Homotypic CDH1 cis-cluster:F-actin, 5 A0A3Q1MN97(1-1134)
References, PMID: 9700171, 38377188, 38969637, 27992406, 38045551
Followed by: step 14

14. CDH1 forms homotypic trans-dimers
trans-homotypic CDH1 cluster:F-actin:VCL [plasma membrane] + Homotypic CDH1 cis-cluster:F-actin:VCL [plasma membrane] + 120 Ca2+ [extracellular region] → Homotypic CDH1 trans-dimer cluster [plasma membrane]
Where:
  trans-homotypic CDH1 cluster:F-actin:VCL = complex of 5 Man,Man9GlucNAc2,p-3S-CDH1:CTNNB1,JUP:CTNNA1:CTNND1, 5 F-actin (all), 5 A0A3Q1MN97(1-1134)
  Homotypic CDH1 trans-dimer cluster = complex of 5 Homotypic CDH1 trans-dimer
  Homotypic CDH1 trans-dimer = complex of 2 Man,Man9GlucNAc2,p-3S-CDH1:CTNNB1,JUP:CTNNA1:CTNND1:F-actin:VCL, 24 Ca2+
  Man,Man9GlucNAc2,p-3S-CDH1:CTNNB1,JUP:CTNNA1:CTNND1:F-actin:VCL = complex of Man,Man9GlucNAc2,p-3S-CDH1:CTNNB1,JUP:CTNNA1:CTNND1, F-actin (all), A0A3Q1MN97(1-1134)
References, PMID: 9201910, 9700170, 25600236, 8598933, 38045551

15. RAC1, CDC42 activate NFκB
NFKB1(1-433):RELA [cytosol] → NFKB1(1-433):RELA [nucleoplasm]
Where:
  NFKB1(1-433):RELA = complex of NFKB1(1-433), RELA
References, PMID: 20204677, 28234980, 27109029, 15378016, 24683532, 23665120, 18565826, 32178475

Participating genes (sub-pathways included) (29): 6881, 7999, 9093, A0A3Q1MN97, ARHGEF4, CBLL1, CDH1, CTNNA1, CTNNB1, CTNND1, DOCK1, ELMO1, F1MSF0, IL6, IL6R, IL6ST, JAK1, JAK2, JUP, NFKB1, RELA, RPS27A, SRC, STAT3, TYK2, UBA52, UBB, UBC, VAV2